Apoptotic cleavage of cell adhesion proteins

Organism: Gallus gallus
Source: Reactome R-GGA-351906

Inferred computationally, by protein orthology, from the curated human pathway; names of forms and residue numbers follow that pathway's proteins.

Part of: Apoptotic cleavage of cellular proteins

Evidence (PubMed): 17559062, 16286477, 11500511

Steps (the source gives no order):

(1) Caspase-mediated cleavage of Desmoglein 2
Reaction: DSG2 → DSG2(?-1118)
Location: plasma membrane
Enzyme or catalyst: Caspase-3 [cytosol], cysteine-type endopeptidase activity (EC 3.4.22.-)
Where:
  Caspase-3 = complex of 2 CASP3(29-175):CASP3(176-277)
  CASP3(29-175):CASP3(176-277) = complex of CASP3(29-175), CASP3(176-277)
Evidence (PubMed): 17559062
Follows, from another pathway: Cleavage of Procaspase-3 by the apoptosome (in Activation of caspases through apoptosome-mediated cleavage)

(2) Caspase-mediated cleavage of TJP1
Reaction: TJP1(1-1748) → TJP1(-1--1)
Location: plasma membrane
Enzyme or catalyst: Caspase-3 [cytosol], cysteine-type endopeptidase activity (EC 3.4.22.-)
Evidence (PubMed): 17218970, 21364989, 15054114

(3) Caspase-mediated cleavage of E-Cadherin
Reaction: CDH1(155-882) → CDH1(155-750) + CDH1(751-882)
Location: plasma membrane
Enzyme or catalyst: Caspase-3 [cytosol], cysteine-type endopeptidase activity (EC 3.4.22.-)
Evidence (PubMed): 11076937
Follows, from another pathway: Cleavage of Procaspase-3 by the apoptosome (in Activation of caspases through apoptosome-mediated cleavage)

(4) Caspase-mediated cleavage of Desmoglein 3
Reaction: DSG4(50-999) [plasma membrane] → DSG4(50-781) [plasma membrane] + DSG4(782-999) [cytosol]
Enzyme or catalyst: Caspase-3 [cytosol], cysteine-type endopeptidase activity (EC 3.4.22.-)
Evidence (PubMed): 17254312, 11500511
Follows, from another pathway: Cleavage of Procaspase-3 by the apoptosome (in Activation of caspases through apoptosome-mediated cleavage)

(5) Caspase-mediated cleavage of Desmoglein 1
Reaction: DSG4(50-1049) [plasma membrane] → DSG4(50-888) [plasma membrane] + DSG4(1-889) [cytosol]
Enzyme or catalyst: Caspase-3 [cytosol], cysteine-type endopeptidase activity (EC 3.4.22.-)
Evidence (PubMed): 16286477
Follows, from another pathway: Cleavage of Procaspase-3 by the apoptosome (in Activation of caspases through apoptosome-mediated cleavage)

(6) Caspase-mediated cleavage of plakophilin-1
Reaction: PKP1(1-747) → PKP1(-1--1)
Location: plasma membrane
Enzyme or catalyst: Caspase-3 [cytosol], cysteine-type endopeptidase activity (EC 3.4.22.-)
Evidence (PubMed): 11500511

(7) Caspase-mediated cleavage of Z0-2
Reaction: TJP2(1-1190) → TJP2(-1--1)
Location: plasma membrane
Enzyme or catalyst: Caspase-3 [cytosol], cysteine-type endopeptidase activity (EC 3.4.22.-)
Evidence (PubMed): 15054114

(8) Caspase mediated cleavage of beta-catenin
Reaction: beta-catenin → CTNNB1(1-115) + CTNNB1(116-376)
Location: cytosol
Enzyme or catalyst: Caspase-3, cysteine-type endopeptidase activity (EC 3.4.22.-)
Where:
  beta-catenin = any of CTNNB1
Evidence (PubMed): 10748026
Follows, from another pathway: Cleavage of Procaspase-3 by the apoptosome (in Activation of caspases through apoptosome-mediated cleavage)

(9) Caspase-mediated cleavage of Desmoplakin
Reaction: DSP → DSP
Location: plasma membrane
Enzyme or catalyst: Caspase-3 [cytosol], cysteine-type endopeptidase activity (EC 3.4.22.-)
Evidence (PubMed): 11500511

Members (9): CASP3, CDH1, CTNNB1, DSG2, DSG4, DSP, PKP1, TJP1, TJP2